Pathway: Folate biosynthesis - Hydra vulgaris (swiftwater hydra)
KEGG pathway hmg00790
Organism: Hydra vulgaris (swiftwater hydra) (Eukaryotes > Animals > other Eumetazoa > Cnidarians)
The steps and any description are KEGG's general ones. This genome's genes are matched to them by orthology.
Class: Metabolism > Metabolism of cofactors and vitamins

[Tetrahydrobiopterin biosynthesis, GTP => BH4 (module M00842, complete in this genome)]
(1) GTP => Formamidopyrimidine nucleoside triphosphate. GTP + H2O <=> Formamidopyrimidine nucleoside triphosphate (R00428, EC 3.5.4.16). Catalysed by GTP cyclohydrolase IA: LOC100215739 (100215739).
(2) Formamidopyrimidine nucleoside triphosphate => 2,5-Diaminopyrimidine nucleoside triphosphate. Formamidopyrimidine nucleoside triphosphate + H2O <=> 2,5-Diaminopyrimidine nucleoside triphosphate + Formate (R05046, EC 3.5.4.16). Catalysed by GTP cyclohydrolase IA: LOC100215739.
(3) 2,5-Diaminopyrimidine nucleoside triphosphate <=> 2,5-Diamino-6-(5'-triphosphoryl-3',4'-trihydroxy-2'-oxopentyl)-amino-4-oxopyrimidine (R05048, EC 3.5.4.16). Catalysed by GTP cyclohydrolase IA: LOC100215739.
(4) 2,5-Diamino-6-(5'-triphosphoryl-3',4'-trihydroxy-2'-oxopentyl)-amino-4-oxopyrimidine => 7,8-Dihydroneopterin 3'-triphosphate. 7,8-Dihydroneopterin 3'-triphosphate + H2O <=> 2,5-Diamino-6-(5'-triphosphoryl-3',4'-trihydroxy-2'-oxopentyl)-amino-4-oxopyrimidine (R04639, EC 3.5.4.16). Catalysed by GTP cyclohydrolase IA: LOC100215739.
(5) 7,8-Dihydroneopterin 3'-triphosphate => 6-Pyruvoyltetrahydropterin. 7,8-Dihydroneopterin 3'-triphosphate <=> 6-Pyruvoyltetrahydropterin + Triphosphate (R04286, EC 4.2.3.12). Catalysed by 6-pyruvoyltetrahydropterin/6-carboxytetrahydropterin synthase: LOC100206243 (100206243).
(6) 6-Pyruvoyltetrahydropterin => Tetrahydrobiopterin. Tetrahydrobiopterin + 2 NADP+ <=> 6-Pyruvoyltetrahydropterin + 2 NADPH + 2 H+ (R08208, EC 1.1.1.153). Catalysed by sepiapterin reductase: LOC100198898 (100198898), LOC105846505 (105846505).

[Molybdenum cofactor biosynthesis, GTP => molybdenum cofactor (module M00880, complete in this genome)]
(1) GTP => (8S)-3',8-Cyclo-7,8-dihydroguanosine 5'-triphosphate. GTP + S-Adenosyl-L-methionine + Reduced acceptor <=> (8S)-3',8-Cyclo-7,8-dihydroguanosine 5'-triphosphate + 5'-Deoxyadenosine + L-Methionine + Acceptor (R09394, EC 4.1.99.22). Catalysed by GTP 3',8-cyclase / cyclic pyranopterin monophosphate synthase: LOC101237296 (101237296).
(2) (8S)-3',8-Cyclo-7,8-dihydroguanosine 5'-triphosphate => Precursor Z. (8S)-3',8-Cyclo-7,8-dihydroguanosine 5'-triphosphate + H2O <=> Precursor Z + Diphosphate (R11372, EC 4.6.1.17). Catalysed by GTP 3',8-cyclase / cyclic pyranopterin monophosphate synthase: LOC101237296.
(3) Precursor Z => Molybdopterin. Precursor Z + 2 Thiocarboxy-[sulfur-carrier protein] <=> Molybdopterin + 2 Sulfur-carrier protein (R09395, EC 2.8.1.12). Catalysed by molybdopterin synthase catalytic subunit: LOC100209757 (100209757).
(4) Molybdopterin => Adenylated molybdopterin. ATP + Molybdopterin <=> Diphosphate + Adenylated molybdopterin (R09726, EC 2.7.7.75). Catalysed by gephyrin: LOC100215064 (100215064).
(5) Adenylated molybdopterin => Molybdoenzyme molybdenum cofactor. Adenylated molybdopterin + Molybdate <=> Molybdoenzyme molybdenum cofactor + AMP + H2O (R09735, EC 2.10.1.1). Catalysed by gephyrin: LOC100215064.

[Tetrahydrofolate biosynthesis, GTP => THF (module M00126, partly present)]
(1) GTP => Formamidopyrimidine nucleoside triphosphate. Reaction R00428 (LOC100215739), as in step 1 of module M00842.
(2) Formamidopyrimidine nucleoside triphosphate => 2,5-Diaminopyrimidine nucleoside triphosphate. Reaction R05046 (LOC100215739), as in step 2 of module M00842.
(3) 2,5-Diaminopyrimidine nucleoside triphosphate => 2,5-Diamino-6-(5'-triphosphoryl-3',4'-trihydroxy-2'-oxopentyl)-amino-4-oxopyrimidine. Reaction R05048 (LOC100215739), as in step 3 of module M00842.
(4) 2,5-Diamino-6-(5'-triphosphoryl-3',4'-trihydroxy-2'-oxopentyl)-amino-4-oxopyrimidine => 7,8-Dihydroneopterin 3'-triphosphate. Reaction R04639 (LOC100215739), as in step 4 of module M00842.
(5) 7,8-Dihydroneopterin 3'-triphosphate => Dihydroneopterin phosphate. Reaction R04638. No gene is listed for this step.
(6) Dihydroneopterin phosphate => 7,8-Dihydroneopterin. Reaction R04621. No gene is listed for this step.
Alternative to steps 5-6: 7,8-Dihydroneopterin 3'-triphosphate => 7,8-Dihydroneopterin. 7,8-Dihydroneopterin 3'-triphosphate + 3 H2O <=> 7,8-Dihydroneopterin + 3 Orthophosphate (R04620, EC 3.1.3.1). Catalysed by alkaline phosphatase: LOC100203970 (100203970), LOC100205229 (100205229).
(7) 7,8-Dihydroneopterin => 6-(Hydroxymethyl)-7,8-dihydropterin. Reaction R03504. No gene is listed for this step.
(8) 6-(Hydroxymethyl)-7,8-dihydropterin => 6-Hydroxymethyl-7,8-dihydropterin diphosphate. Reaction R03503. No gene is listed for this step.
(9) From the product of step 7: 6-(Hydroxymethyl)-7,8-dihydropterin => Dihydropteroate. Reaction R03066. No gene is listed for this step.
(10) From the product of step 8: 6-Hydroxymethyl-7,8-dihydropterin diphosphate => Dihydropteroate. Reaction R03067. No gene is listed for this step.
(11) Dihydropteroate => Dihydrofolate. ATP + Dihydropteroate + L-Glutamate <=> ADP + Orthophosphate + Dihydrofolate (R02237, EC 6.3.2.17). Catalysed by folylpolyglutamate synthase: LOC101240343 (101240343).
(12) Dihydrofolate <=> Tetrahydrofolate. Tetrahydrofolate + NAD+ <=> Dihydrofolate + NADH + H+ (R00936, EC 1.5.1.3). Catalysed by dihydrofolate reductase: LOC100211347 (100211347). Alternatively: Tetrahydrofolate + NADP+ <=> Dihydrofolate + NADPH + H+ (R00939, EC 1.5.1.3). Catalysed by dihydrofolate reductase: LOC100211347.

[Further reactions]
7,8-Dihydroneopterin 3'-triphosphate => 6-Carboxy-5,6,7,8-tetrahydropterin. 7,8-Dihydroneopterin 3'-triphosphate + H2O <=> 6-Carboxy-5,6,7,8-tetrahydropterin + Acetaldehyde + Triphosphate (R09959, EC 4.1.2.50). Catalysed by 6-pyruvoyltetrahydropterin/6-carboxytetrahydropterin synthase: LOC100206243.
Dihydrofolate <=> Folate. Dihydrofolate + NAD+ <=> Folate + NADH + H+ (R02235, EC 1.5.1.3). Catalysed by dihydrofolate reductase: LOC100211347.
Folate => Tetrahydrofolate. Tetrahydrofolate + 2 NAD+ <=> Folate + 2 NADH + 2 H+ (R00937, EC 1.5.1.3). Catalysed by dihydrofolate reductase: LOC100211347.
Tetrahydrofolate <=> THF-L-glutamate. ATP + Tetrahydrofolate + L-Glutamate <=> ADP + Orthophosphate + THF-L-glutamate (R00942, EC 6.3.2.17). Catalysed by folylpolyglutamate synthase: LOC101240343.
Folate => Tetrahydrofolate. Tetrahydrofolate + 2 NADP+ <=> Folate + 2 NADPH + 2 H+ (R00940, EC 1.5.1.3). Catalysed by dihydrofolate reductase: LOC100211347.
Dihydrofolate <=> Folate. Dihydrofolate + NADP+ <=> Folate + NADPH + H+ (R02236, EC 1.5.1.3). Catalysed by dihydrofolate reductase: LOC100211347.
6-Pyruvoyltetrahydropterin => 6-Lactoyl-5,6,7,8-tetrahydropterin. 6-Lactoyl-5,6,7,8-tetrahydropterin + NADP+ <=> 6-Pyruvoyltetrahydropterin + NADPH + H+ (R04285, EC 1.1.1.184). Catalysed by carbonyl reductase 1: LOC100200320 (100200320), LOC100209766 (100209766), LOC100215805 (100215805).
6-Lactoyl-5,6,7,8-tetrahydropterin => Tetrahydrobiopterin. Tetrahydrobiopterin + NADP+ <=> 6-Lactoyl-5,6,7,8-tetrahydropterin + NADPH + H+ (R01813, EC 1.1.1.153). Catalysed by sepiapterin reductase: LOC100198898, LOC105846505.
Tetrahydrobiopterin => 4a-Hydroxytetrahydrobiopterin. L-Phenylalanine + Tetrahydrobiopterin + Oxygen <=> L-Tyrosine + 4a-Hydroxytetrahydrobiopterin (R07211, EC 1.14.16.1). Catalysed by phenylalanine-4-hydroxylase: LOC100209208 (100209208).
Dihydrobiopterin <=> Tetrahydrobiopterin. Dihydrobiopterin + NADH + H+ <=> Tetrahydrobiopterin + NAD+ (R01793, EC 1.5.1.34). Catalysed by dihydropteridine reductase: LOC100211097 (100211097).
Dihydrobiopterin <=> Tetrahydrobiopterin. Dihydrobiopterin + NADPH + H+ <=> Tetrahydrobiopterin + NADP+ (R01794, EC 1.5.1.34). Catalysed by dihydropteridine reductase: LOC100211097.
7,8-Dihydrobiopterin => Tetrahydrobiopterin. Tetrahydrobiopterin + NADP+ <=> 7,8-Dihydrobiopterin + NADPH + H+ (R11765, EC 1.5.1.3). Catalysed by dihydrofolate reductase: LOC100211347.
Sepiapterin => 7,8-Dihydrobiopterin. 7,8-Dihydrobiopterin + NADP+ <=> Sepiapterin + NADPH + H+ (R02975, EC 1.1.1.153, 1.1.1.184). Catalysed by sepiapterin reductase: LOC100198898, LOC105846505; carbonyl reductase 1: LOC100200320, LOC100209766, LOC100215805.
6-Pyruvoyltetrahydropterin => 6-(1'-Hydroxy-2'-oxopropyl)-tetrahydropterin. 6-(1'-Hydroxy-2'-oxopropyl)-tetrahydropterin + NADP+ <=> 6-Pyruvoyltetrahydropterin + NADPH + H+ (R11763, EC 1.1.1.153). Catalysed by sepiapterin reductase: LOC100198898, LOC105846505.
THF-polyglutamate <=> THF-polyglutamate. ATP + THF-polyglutamate(n) + L-Glutamate <=> ADP + Orthophosphate + THF-polyglutamate(n+1) (R04241, EC 6.3.2.17). Catalysed by folylpolyglutamate synthase: LOC101240343.
THF-polyglutamate => Tetrahydrofolate. THF-polyglutamate + (n-1) H2O <=> Tetrahydrofolate + (n-1) L-Glutamate (R04242, EC 3.4.19.9). Catalysed by gamma-glutamyl hydrolase: LOC100198228 (100198228), LOC100203476 (100203476), LOC100207447 (100207447), LOC100209771 (100209771), LOC100209963 (100209963), LOC100215242 (100215242).

[Modules complete in this genome]
Tetrahydrobiopterin biosynthesis, GTP => BH4 (M00842)
Molybdenum cofactor biosynthesis, GTP => molybdenum cofactor (M00880)
